Organism: Sorghum bicolor
Source: PlantRegMap (part 2 of 5)
Method: promoter scan with the factor's binding motif, no further support

Genes with the motif in their promoter, continued:
Sobic.004G180000, Sobic.006G272700, Sobic.006G274600, Sobic.007G023600, Sobic.001G348300, Sobic.002G176100, Sobic.010G024200, Sobic.007G070000, Sobic.010G013800, Sobic.006G274833, Sobic.003G025300, Sobic.002G046100, Sobic.001G371900, Sobic.006G153200, Sobic.001G307400, Sobic.001G382200, Sobic.009G208900, Sobic.008G191900, Sobic.007G211400, Sobic.001G145500, Sobic.001G035450, Sobic.003G069000, Sobic.007G067608, Sobic.007G203600, Sobic.001G533100,
Sobic.009G107500, Sobic.006G150100, Sobic.003G075400, Sobic.004G245400, Sobic.004G177100, Sobic.001G008600, Sobic.002G150700, Sobic.002G189800, Sobic.007G216800, Sobic.003G333800, Sobic.001G380100, Sobic.010G197000, Sobic.009G130200, Sobic.005G209900, Sobic.005G210100, Sobic.001G444300, Sobic.007G010900, Sobic.004G282500, Sobic.006G175700, Sobic.001G221400, Sobic.009G047600, Sobic.006G154900, Sobic.003G226200, Sobic.009G170800, Sobic.004G339200,
Sobic.003G263400, Sobic.001G052000, Sobic.010G255600, Sobic.001G469966, Sobic.009G252200, Sobic.003G025100, Sobic.005G037000, Sobic.001G031600, Sobic.001G428800, Sobic.002G364700, Sobic.001G332050, Sobic.001G032550, Sobic.001G019000, Sobic.003G393100, Sobic.006G045100, Sobic.009G008701, Sobic.006G131600, Sobic.001G242600, Sobic.008G136601, Sobic.003G074100, Sobic.010G185350, Sobic.002G019200, Sobic.004G123300, Sobic.003G237600, Sobic.002G235500,
Sobic.009G018800, Sobic.009G227900, Sobic.003G138500, Sobic.002G418100, Sobic.006G120800, Sobic.003G305700, Sobic.005G078600, Sobic.006G108000, Sobic.008G153400, Sobic.003G127500, Sobic.006G144800, Sobic.001G030000, Sobic.008G045650, Sobic.005G122000, Sobic.004G182700, Sobic.001G145000, Sobic.005G016800, Sobic.008G138600, Sobic.002G119100, Sobic.010G022000, Sobic.001G273875, Sobic.007G085300, Sobic.002G220700, Sobic.002G239000, Sobic.006G004200,
Sobic.004G004800, Sobic.003G002800, Sobic.007G126100, Sobic.006G053900, Sobic.001G329600, Sobic.002G420000, Sobic.001G499000, Sobic.009G051600, Sobic.002G385200, Sobic.003G173400, Sobic.003G251050, Sobic.009G223400, Sobic.005G060832, Sobic.001G466100, Sobic.004G064800, Sobic.005G171200, Sobic.009G196700, Sobic.010G207600, Sobic.002G189600, Sobic.002G111600, Sobic.001G105900, Sobic.009G192500, Sobic.001G284500, Sobic.003G275100, Sobic.009G213900,
Sobic.003G409800, Sobic.004G179300, Sobic.005G188500, Sobic.007G067108, Sobic.009G097900, Sobic.002G032900, Sobic.008G182700, Sobic.003G378800, Sobic.004G133400, Sobic.009G053900, Sobic.005G108225, Sobic.003G053700, Sobic.003G039700, Sobic.001G291000, Sobic.006G097000, Sobic.002G182400, Sobic.009G157600, Sobic.003G425100, Sobic.010G077275, Sobic.008G056600, Sobic.008G132300, Sobic.001G158000, Sobic.009G113700, Sobic.003G026300, Sobic.004G244800,
Sobic.001G032000, Sobic.002G246200, Sobic.001G538100, Sobic.010G196100, Sobic.010G208800, Sobic.003G121000, Sobic.005G145400, Sobic.010G142650, Sobic.001G477300, Sobic.004G037600, Sobic.003G268000, Sobic.009G235300, Sobic.009G070300, Sobic.009G180000, Sobic.002G185800, Sobic.004G358100, Sobic.008G095200, Sobic.001G355800, Sobic.006G021250, Sobic.006G178300, Sobic.005G203800, Sobic.002G135800, Sobic.010G121100, Sobic.003G295300, Sobic.001G267233,
Sobic.010G114000, Sobic.001G305600, Sobic.003G064500, Sobic.010G008100, Sobic.005G080900, Sobic.008G143600, Sobic.002G002200, Sobic.004G187800, Sobic.009G003300, Sobic.008G045232, Sobic.006G250500, Sobic.006G006450, Sobic.005G021900, Sobic.009G236900, Sobic.005G147200, Sobic.008G165500, Sobic.002G028632, Sobic.002G396100, Sobic.009G221701, Sobic.009G008300, Sobic.003G280800, Sobic.005G112033, Sobic.003G211233, Sobic.003G429101, Sobic.008G068300,
Sobic.009G214300, Sobic.010G224800, Sobic.001G116200, Sobic.003G170900, Sobic.004G155100, Sobic.003G105101, Sobic.002G158300, Sobic.003G274500, Sobic.003G219100, Sobic.003G382900, Sobic.003G075500, Sobic.007G101200, Sobic.005G205800, Sobic.008G043900, Sobic.005G068300, Sobic.005G043300, Sobic.K014100, Sobic.008G072050, Sobic.002G266200, Sobic.007G208700, Sobic.007G087400, Sobic.002G273100, Sobic.002G031301, Sobic.002G001000, Sobic.010G277600,
Sobic.008G111700, Sobic.007G029500, Sobic.005G128800, Sobic.010G185100, Sobic.001G088100, Sobic.001G037066, Sobic.010G040200, Sobic.006G146100, Sobic.005G129000, Sobic.002G045600, Sobic.001G162800, Sobic.K006100, Sobic.001G051500, Sobic.005G092600, Sobic.002G129600, Sobic.008G184100, Sobic.009G133500, Sobic.005G165400, Sobic.004G100600, Sobic.010G128700, Sobic.005G052700, Sobic.008G020500, Sobic.002G318400, Sobic.001G539820, Sobic.006G265200,
Sobic.003G020900, Sobic.005G195100, Sobic.009G166600, Sobic.004G108300, Sobic.001G441200, Sobic.001G113800, Sobic.010G110100, Sobic.010G071200, Sobic.007G080500, Sobic.001G295200, Sobic.002G102200, Sobic.005G005600, Sobic.008G067100, Sobic.006G016700, Sobic.004G066800, Sobic.002G388100, Sobic.009G207900, Sobic.003G059750, Sobic.002G061000, Sobic.009G047500, Sobic.008G168000, Sobic.009G066800, Sobic.008G184900, Sobic.010G268400, Sobic.006G074500,
Sobic.005G134200, Sobic.010G129900, Sobic.005G222700, Sobic.009G253950, Sobic.008G127250, Sobic.003G321500, Sobic.009G079900, Sobic.008G167400, Sobic.005G081300, Sobic.003G171032, Sobic.005G093400, Sobic.010G226100, Sobic.002G237400, Sobic.003G076400, Sobic.008G007900, Sobic.003G253500, Sobic.002G246600, Sobic.004G113850, Sobic.005G029800, Sobic.002G064500, Sobic.002G042700, Sobic.006G244600, Sobic.004G096400, Sobic.008G186100, Sobic.001G408900,
Sobic.001G351600, Sobic.004G015500, Sobic.008G011800, Sobic.004G085700, Sobic.006G219300, Sobic.010G181200, Sobic.008G167600, Sobic.003G343300, Sobic.008G167200, Sobic.007G200000, Sobic.002G118600, Sobic.008G088854, Sobic.008G126100, Sobic.003G295800, Sobic.002G316200, Sobic.001G446850, Sobic.009G068500, Sobic.002G328100, Sobic.003G312600, Sobic.001G088450, Sobic.009G195800, Sobic.003G341300, Sobic.009G100700, Sobic.004G061701, Sobic.004G349400,
Sobic.003G151200, Sobic.005G110535, Sobic.002G246800, Sobic.004G062800, Sobic.001G177100, Sobic.009G027350, Sobic.006G252700, Sobic.010G118900, Sobic.006G166300, Sobic.009G058500, Sobic.005G197900, Sobic.007G158900, Sobic.002G138800, Sobic.002G022300, Sobic.010G236500, Sobic.004G223000, Sobic.003G430950, Sobic.010G193200, Sobic.001G162400, Sobic.002G230100, Sobic.001G278300, Sobic.009G231100, Sobic.010G171100, Sobic.001G182900, Sobic.001G481700,
Sobic.009G096850, Sobic.003G066700, Sobic.008G004400, Sobic.007G126400, Sobic.004G155800, Sobic.005G226450, Sobic.005G146533, Sobic.002G154100, Sobic.007G045600, Sobic.002G142700, Sobic.001G430200, Sobic.008G036400, Sobic.002G365300, Sobic.005G150300, Sobic.007G005300, Sobic.002G215700, Sobic.010G190600, Sobic.002G293500, Sobic.007G078900, Sobic.009G248200, Sobic.003G347000, Sobic.002G418500, Sobic.004G200501, Sobic.001G231700, Sobic.004G284800,
Sobic.003G208400, Sobic.008G040400, Sobic.001G087600, Sobic.003G143100, Sobic.005G183200, Sobic.009G180200, Sobic.006G003350, Sobic.001G442400, Sobic.005G082740, Sobic.005G156100, Sobic.007G134501, Sobic.009G175500, Sobic.010G000600, Sobic.009G181900, Sobic.010G042800, Sobic.004G332200, Sobic.010G274900, Sobic.009G194700, Sobic.006G115700, Sobic.010G219800, Sobic.008G047500, Sobic.005G156300, Sobic.003G048100, Sobic.003G253200, Sobic.003G132100,
Sobic.008G041800, Sobic.010G056900, Sobic.004G330900, Sobic.002G429400, Sobic.005G115300, Sobic.005G052900, Sobic.002G364600, Sobic.001G482900, Sobic.001G313600, Sobic.005G049000, Sobic.004G358500, Sobic.001G141700, Sobic.007G077001, Sobic.010G056300, Sobic.005G154500, Sobic.002G188300, Sobic.001G408100, Sobic.002G137000, Sobic.010G149500, Sobic.002G179400, Sobic.002G296200, Sobic.003G050800, Sobic.003G295100, Sobic.002G222400, Sobic.006G217700,
Sobic.002G118801, Sobic.007G008100, Sobic.004G091900, Sobic.006G253050, Sobic.002G093000, Sobic.002G174000, Sobic.010G241100, Sobic.002G120700, Sobic.003G202100, Sobic.001G251200, Sobic.010G157600, Sobic.001G119400, Sobic.004G326200, Sobic.009G126800, Sobic.008G162300, Sobic.003G153150, Sobic.010G232400, Sobic.001G305900, Sobic.001G192250, Sobic.004G347500, Sobic.009G103600, Sobic.003G281800, Sobic.009G160100, Sobic.001G297600, Sobic.001G392600,
Sobic.001G168400, Sobic.003G369900, Sobic.002G263700, Sobic.006G112700, Sobic.006G200800, Sobic.002G156800, Sobic.006G127000, Sobic.004G275800, Sobic.009G116100, Sobic.003G361600, Sobic.001G161800, Sobic.009G016900, Sobic.009G086900, Sobic.005G005200, Sobic.008G036800, Sobic.001G360900, Sobic.009G004900, Sobic.004G002500, Sobic.004G111200, Sobic.001G499400, Sobic.003G312550, Sobic.002G382300, Sobic.001G152150, Sobic.008G187632, Sobic.007G196400,
Sobic.004G038100, Sobic.010G273400, Sobic.001G015300, Sobic.002G050700, Sobic.005G000800, Sobic.004G023733, Sobic.002G232100, Sobic.001G004500, Sobic.003G439100, Sobic.004G244200, Sobic.007G141340, Sobic.002G027500, Sobic.007G044350, Sobic.009G037600, Sobic.006G136500, Sobic.005G169000, Sobic.004G316100, Sobic.007G189100, Sobic.007G159900, Sobic.001G409000, Sobic.003G189100, Sobic.006G029300, Sobic.004G105300, Sobic.002G007700, Sobic.001G440900,
Sobic.002G009300, Sobic.007G138800, Sobic.003G162700, Sobic.009G143600, Sobic.002G360900, Sobic.004G151000, Sobic.002G150932, Sobic.008G114700, Sobic.001G285200, Sobic.006G213500, Sobic.010G259100, Sobic.004G120300, Sobic.009G126600, Sobic.006G208300, Sobic.003G283000, Sobic.005G042700, Sobic.002G221000, Sobic.005G030600, Sobic.003G444500, Sobic.006G020000, Sobic.002G109500, Sobic.003G137500, Sobic.001G491500, Sobic.006G032100, Sobic.009G134200,
Sobic.009G055500, Sobic.006G136000, Sobic.001G174150, Sobic.002G287300, Sobic.003G360400, Sobic.009G032200, Sobic.009G120301, Sobic.002G113066, Sobic.007G166400, Sobic.010G194700, Sobic.001G216100, Sobic.001G261561, Sobic.004G003401, Sobic.001G449100, Sobic.001G340700, Sobic.001G442800, Sobic.001G121900, Sobic.001G302200, Sobic.001G178100, Sobic.001G345333, Sobic.007G079200, Sobic.003G070600, Sobic.003G291100, Sobic.007G117200, Sobic.009G149400,
Sobic.001G508700, Sobic.005G098600, Sobic.001G500700, Sobic.002G130000, Sobic.001G091400, Sobic.003G046300, Sobic.003G430000, Sobic.008G119400, Sobic.001G176501, Sobic.010G150700, Sobic.001G368600, Sobic.001G046500, Sobic.001G227000, Sobic.002G377800, Sobic.010G091200, Sobic.006G007700, Sobic.004G259800, Sobic.001G315100, Sobic.005G033700, Sobic.001G261593, Sobic.008G115500, Sobic.004G033100, Sobic.010G005600, Sobic.005G106900, Sobic.003G229150,
Sobic.010G149600, Sobic.007G077200, Sobic.001G135600, Sobic.009G258500, Sobic.005G180900, Sobic.008G066501, Sobic.003G364800, Sobic.008G069200, Sobic.005G002900, Sobic.007G082000, Sobic.002G347200, Sobic.001G013200, Sobic.003G253000, Sobic.002G041533, Sobic.008G034900, Sobic.010G112800, Sobic.003G213600, Sobic.005G155100, Sobic.002G167100, Sobic.010G176800, Sobic.001G174100, Sobic.009G215500, Sobic.002G355300, Sobic.006G152200, Sobic.002G237000,
Sobic.002G173700, Sobic.001G523800, Sobic.004G314700, Sobic.006G014300, Sobic.010G154000, Sobic.007G068700, Sobic.003G157300, Sobic.004G030600, Sobic.006G005700, Sobic.008G142301, Sobic.005G087200, Sobic.001G441400, Sobic.010G074100, Sobic.003G044000, Sobic.002G245600, Sobic.010G188900, Sobic.010G153100, Sobic.003G152900, Sobic.009G159900, Sobic.001G430600, Sobic.009G108300, Sobic.002G105800, Sobic.006G172700, Sobic.008G088839, Sobic.006G203800,
Sobic.010G257600, Sobic.006G245900, Sobic.006G208400, Sobic.010G236000, Sobic.010G245500, Sobic.002G004100, Sobic.009G222500, Sobic.008G035633, Sobic.009G188900, Sobic.001G214800, Sobic.007G046400, Sobic.005G182701, Sobic.010G094500, Sobic.004G213200, Sobic.001G358900, Sobic.002G110400, Sobic.010G075700, Sobic.001G079100, Sobic.006G273700, Sobic.009G256500, Sobic.001G474900, Sobic.008G123500, Sobic.003G112001, Sobic.009G014600, Sobic.004G003700,
Sobic.010G254300, Sobic.006G018701, Sobic.004G268700, Sobic.010G245701, Sobic.008G009700, Sobic.010G157400, Sobic.001G191200, Sobic.009G023801, Sobic.003G239000, Sobic.002G281800, Sobic.009G148800, Sobic.001G534532, Sobic.008G166100, Sobic.001G343000, Sobic.008G172900, Sobic.007G000100, Sobic.004G215200, Sobic.007G119800, Sobic.002G001100, Sobic.009G091600, Sobic.001G252101, Sobic.004G353400, Sobic.001G460900, Sobic.010G112100, Sobic.003G310100,
Sobic.003G228900, Sobic.008G045100, Sobic.009G068300, Sobic.003G127350, Sobic.005G150100, Sobic.008G084300, Sobic.005G079300, Sobic.001G253050, Sobic.009G095100, Sobic.003G218200, Sobic.004G136800, Sobic.001G253700, Sobic.001G165700, Sobic.002G103500, Sobic.003G350800, Sobic.001G285500, Sobic.002G350800, Sobic.008G009200, Sobic.001G120400, Sobic.001G004000, Sobic.007G025400, Sobic.001G032700, Sobic.004G167900, Sobic.001G119300, Sobic.009G179400,
Sobic.009G082200, Sobic.006G113600, Sobic.006G214000, Sobic.001G000200, Sobic.008G032200, Sobic.001G030300, Sobic.010G230100, Sobic.008G059566, Sobic.006G178800, Sobic.003G109100, Sobic.002G004700, Sobic.001G092500, Sobic.005G087400, Sobic.005G162500, Sobic.001G481800, Sobic.003G415100, Sobic.007G094200, Sobic.005G087900, Sobic.009G045500, Sobic.007G201800, Sobic.003G378000, Sobic.002G079000, Sobic.007G066508, Sobic.008G172300, Sobic.007G025500,
Sobic.001G139700, Sobic.006G183500, Sobic.002G409600, Sobic.007G138200, Sobic.002G214600, Sobic.003G219400, Sobic.004G351500, Sobic.004G197200, Sobic.010G039800, Sobic.004G036700, Sobic.002G310900, Sobic.003G251900, Sobic.004G041000, Sobic.006G093900, Sobic.006G094400, Sobic.001G311100, Sobic.009G041400, Sobic.010G264200, Sobic.007G051400, Sobic.003G245401, Sobic.001G504600, Sobic.006G201100, Sobic.008G144900, Sobic.006G013500, Sobic.006G062000,
Sobic.002G134001, Sobic.010G140400, Sobic.009G070700, Sobic.001G239300, Sobic.005G127200, Sobic.002G070901, Sobic.001G464800, Sobic.007G035900, Sobic.004G065500, Sobic.002G311350, Sobic.001G458700, Sobic.003G087300, Sobic.006G017100, Sobic.003G407500, Sobic.010G156800, Sobic.004G324800, Sobic.001G441000, Sobic.010G038300, Sobic.010G110332, Sobic.005G059500, Sobic.007G189400, Sobic.002G100200, Sobic.001G334800, Sobic.K007600, Sobic.002G222800,
Sobic.003G099400, Sobic.001G469150, Sobic.005G179400, Sobic.002G428200, Sobic.004G288700, Sobic.002G392700, Sobic.001G005100, Sobic.010G135200, Sobic.009G147500, Sobic.008G159500, Sobic.003G033400, Sobic.002G144400, Sobic.001G454200, Sobic.010G039700, Sobic.009G045000, Sobic.007G067616, Sobic.004G113400, Sobic.004G324350, Sobic.007G165600, Sobic.010G259200, Sobic.009G045700, Sobic.006G280800, Sobic.006G110600, Sobic.001G107900, Sobic.001G135300,
Sobic.001G260300, Sobic.008G026200, Sobic.010G166000, Sobic.006G023400, Sobic.009G194600, Sobic.004G166800, Sobic.003G199500, Sobic.007G127900, Sobic.010G068900, Sobic.009G125000, Sobic.003G005900, Sobic.009G167400, Sobic.010G071900, Sobic.002G158800, Sobic.005G064300, Sobic.008G093000, Sobic.001G139001, Sobic.007G109700, Sobic.002G165800, Sobic.009G069800, Sobic.001G335500, Sobic.008G053101, Sobic.003G428300, Sobic.001G507550, Sobic.003G402600,
Sobic.008G179800, Sobic.006G022200, Sobic.002G088600, Sobic.008G174900, Sobic.010G071800, Sobic.005G128550, Sobic.009G237600, Sobic.006G167700, Sobic.009G173500, Sobic.007G173400, Sobic.001G059100, Sobic.008G135100, Sobic.007G163433, Sobic.001G402300, Sobic.002G100600, Sobic.009G049701, Sobic.004G158300, Sobic.001G402500, Sobic.004G216300, Sobic.010G144700, Sobic.007G149900, Sobic.009G215300, Sobic.001G388100, Sobic.001G064300, Sobic.007G210600,
Sobic.010G279450, Sobic.002G401566, Sobic.010G020400, Sobic.001G022100, Sobic.002G309200, Sobic.008G007400, Sobic.002G309600, Sobic.001G387200, Sobic.001G042000, Sobic.009G177400, Sobic.003G049700, Sobic.006G073800, Sobic.008G003300, Sobic.009G203400, Sobic.003G001901, Sobic.002G409500, Sobic.004G221400, Sobic.003G125400, Sobic.010G102700, Sobic.003G231600, Sobic.002G223500, Sobic.006G027000, Sobic.002G176000, Sobic.003G327400, Sobic.004G208900,
Sobic.004G095000, Sobic.010G004200, Sobic.003G135000, Sobic.003G259000, Sobic.006G251000, Sobic.010G016800, Sobic.006G031900, Sobic.007G221000, Sobic.003G117850, Sobic.001G055900, Sobic.003G079900, Sobic.008G132500, Sobic.002G056100, Sobic.004G080350, Sobic.006G117500, Sobic.003G059200, Sobic.003G128300, Sobic.002G047900, Sobic.002G252600, Sobic.006G115000, Sobic.004G115800, Sobic.007G085500, Sobic.003G415900, Sobic.006G169800, Sobic.004G081701,
Sobic.008G033300, Sobic.003G050350, Sobic.003G248400, Sobic.007G021400, Sobic.009G213300, Sobic.006G269400, Sobic.004G336000, Sobic.010G048300, Sobic.006G004300, Sobic.003G201000, Sobic.003G109200, Sobic.002G161000, Sobic.001G509500, Sobic.002G160200, Sobic.002G284100, Sobic.003G424800, Sobic.001G114600, Sobic.001G211750, Sobic.003G230100, Sobic.004G281600, Sobic.004G029700, Sobic.002G164900, Sobic.001G316400, Sobic.002G357000, Sobic.002G202050,
Sobic.003G040300, Sobic.001G111150, Sobic.006G258600, Sobic.001G528200, Sobic.003G210400, Sobic.001G008300, Sobic.004G249900, Sobic.001G524100, Sobic.001G336900, Sobic.001G335900, Sobic.007G151500, Sobic.007G059300, Sobic.003G287600, Sobic.001G125600, Sobic.005G020000, Sobic.004G196600, Sobic.009G000400, Sobic.007G099900, Sobic.004G320900, Sobic.009G221500, Sobic.005G147400, Sobic.003G159450, Sobic.004G078300, Sobic.002G157500, Sobic.002G388500,
Sobic.003G277400, Sobic.001G429600, Sobic.005G056300, Sobic.001G236800, Sobic.003G440300, Sobic.005G141100, Sobic.007G106800, Sobic.010G078100, Sobic.005G226300, Sobic.003G029150, Sobic.008G134800, Sobic.005G058500, Sobic.003G132300, Sobic.005G166432, Sobic.008G141800, Sobic.005G063100, Sobic.004G020000, Sobic.010G204100, Sobic.003G432800, Sobic.004G202200, Sobic.002G220200, Sobic.005G132700, Sobic.010G117450, Sobic.001G466900, Sobic.008G101900,
Sobic.001G490950, Sobic.002G300700, Sobic.003G076800, Sobic.005G120101, Sobic.003G277300, Sobic.009G089200, Sobic.007G031200, Sobic.001G178400, Sobic.007G155700, Sobic.005G077400, Sobic.005G194000, Sobic.008G121400, Sobic.006G150200, Sobic.004G120233, Sobic.006G188800, Sobic.004G128000, Sobic.002G006900, Sobic.002G330600, Sobic.009G156800, Sobic.001G473200, Sobic.008G004800, Sobic.003G143200, Sobic.001G453250, Sobic.004G081800, Sobic.003G166300,
Sobic.001G151100, Sobic.003G112800, Sobic.007G105100, Sobic.001G279500, Sobic.007G167100, Sobic.009G128901, Sobic.005G146966, Sobic.001G213400, Sobic.007G162250, Sobic.003G007300, Sobic.003G024900, Sobic.002G172401, Sobic.001G197901, Sobic.001G276000, Sobic.010G185400, Sobic.005G108801, Sobic.009G143100, Sobic.010G110500, Sobic.007G144100, Sobic.001G309100, Sobic.002G004200, Sobic.006G121700, Sobic.007G172500, Sobic.003G116800, Sobic.001G221500,
Sobic.007G132200, Sobic.003G419000, Sobic.009G064000, Sobic.003G381600, Sobic.002G040700, Sobic.001G206700, Sobic.002G163301, Sobic.009G017732, Sobic.002G005600, Sobic.003G262600, Sobic.002G366500, Sobic.002G226900, Sobic.001G104000, Sobic.005G023700, Sobic.005G074800, Sobic.010G186400, Sobic.009G195900, Sobic.003G153500, Sobic.008G065400, Sobic.003G213800, Sobic.006G040800, Sobic.010G145300, Sobic.007G211600, Sobic.004G227100, Sobic.004G320500,
Sobic.003G005600, Sobic.010G075800, Sobic.001G045500, Sobic.010G058300, Sobic.008G011200, Sobic.006G157700, Sobic.001G513650, Sobic.003G055000, Sobic.001G495116, Sobic.006G051300, Sobic.002G249900, Sobic.001G414650, Sobic.007G130701, Sobic.009G135600, Sobic.005G147700, Sobic.010G016000, Sobic.003G215100, Sobic.009G011500, Sobic.009G254900, Sobic.009G036900, Sobic.007G009200, Sobic.003G064700, Sobic.002G043800, Sobic.004G100400, Sobic.010G226500,
Sobic.002G254300, Sobic.005G199400, Sobic.004G091100, Sobic.010G053700, Sobic.004G010101, Sobic.004G349700, Sobic.004G006200, Sobic.009G253450, Sobic.009G164800, Sobic.003G306000, Sobic.003G099300, Sobic.010G111200, Sobic.008G174200, Sobic.003G161700, Sobic.007G063000, Sobic.001G385200, Sobic.002G370200, Sobic.004G080800, Sobic.006G239600, Sobic.010G209200, Sobic.004G116500, Sobic.002G301300, Sobic.002G170700, Sobic.005G070400, Sobic.004G171500,
Sobic.001G199566, Sobic.004G186200, Sobic.006G151200, Sobic.008G144000, Sobic.004G349125, Sobic.005G116100, Sobic.003G052200, Sobic.003G096900, Sobic.003G221400, Sobic.004G120000, Sobic.002G430200, Sobic.005G119250, Sobic.002G405600, Sobic.001G010500, Sobic.006G005550, Sobic.006G031400, Sobic.001G169950, Sobic.002G423300, Sobic.001G205000, Sobic.001G178500, Sobic.003G091550, Sobic.009G175800, Sobic.004G089500, Sobic.003G242600, Sobic.009G080200,
Sobic.008G113200, Sobic.001G234200, Sobic.006G188500, Sobic.002G204700, Sobic.002G392400, Sobic.004G341600, Sobic.002G134200, Sobic.009G155050, Sobic.003G392425, Sobic.002G423200, Sobic.003G252400, Sobic.005G068000, Sobic.004G318400, Sobic.001G276400, Sobic.001G140900, Sobic.003G250220, Sobic.010G140600, Sobic.008G059900, Sobic.005G195800, Sobic.005G192350, Sobic.002G166700, Sobic.001G494950, Sobic.001G376800, Sobic.003G119200, Sobic.004G064100,
Sobic.004G359800, Sobic.010G065001, Sobic.008G106600, Sobic.003G354100, Sobic.006G016950, Sobic.008G041700, Sobic.006G162200, Sobic.006G183701, Sobic.005G172100, Sobic.003G416300, Sobic.003G429200, Sobic.001G406300, Sobic.005G208700, Sobic.010G151325, Sobic.004G332400, Sobic.008G022600, Sobic.009G043000, Sobic.003G033000, Sobic.004G237600, Sobic.008G187900, Sobic.006G199800, Sobic.009G116300, Sobic.001G312600, Sobic.001G190900, Sobic.010G060000,
Sobic.002G364000, Sobic.006G242900, Sobic.004G296800, Sobic.003G044900, Sobic.004G071750, Sobic.001G475300, Sobic.006G018400, Sobic.010G060600, Sobic.006G008200, Sobic.001G035200, Sobic.001G170800, Sobic.002G072100, Sobic.002G191900, Sobic.004G302500, Sobic.003G056300, Sobic.003G070800, Sobic.005G036400, Sobic.008G036600, Sobic.001G086500, Sobic.008G018700, Sobic.002G176800, Sobic.001G381250, Sobic.004G178300, Sobic.002G061400, Sobic.001G206400,
Sobic.001G312100, Sobic.010G267450, Sobic.006G173100, Sobic.002G186500, Sobic.009G227800, Sobic.004G239100, Sobic.009G132600, Sobic.001G260000, Sobic.006G240100, Sobic.009G004200, Sobic.004G271900, Sobic.008G158900, Sobic.005G110900, Sobic.003G128100, Sobic.001G164350, Sobic.001G208166, Sobic.006G183800, Sobic.002G170600, Sobic.010G175900, Sobic.001G400601, Sobic.002G130500, Sobic.001G255866, Sobic.007G217100, Sobic.004G347900, Sobic.004G191600,
Sobic.009G236200, Sobic.005G226700, Sobic.010G059200, Sobic.009G095400, Sobic.003G130800, Sobic.003G195700, Sobic.009G025700, Sobic.010G113900, Sobic.001G373100, Sobic.004G253050, Sobic.004G087366, Sobic.001G471000, Sobic.009G250100, Sobic.001G423666, Sobic.001G076600, Sobic.001G167701, Sobic.001G217700, Sobic.010G275700, Sobic.003G257650, Sobic.010G163800, Sobic.002G279700, Sobic.005G167400, Sobic.002G398700, Sobic.003G321000, Sobic.009G072100,
Sobic.007G184800, Sobic.009G111700, Sobic.005G132600, Sobic.001G341700, Sobic.003G248600, Sobic.007G041100, Sobic.006G149700, Sobic.K002200, Sobic.006G130400, Sobic.006G012000, Sobic.001G445850, Sobic.005G142200, Sobic.009G056300, Sobic.002G293900, Sobic.009G120200, Sobic.001G166600, Sobic.007G084400, Sobic.001G110000, Sobic.007G044100, Sobic.004G351200, Sobic.001G398800, Sobic.003G188100, Sobic.008G150800, Sobic.001G327800, Sobic.003G311200,
Sobic.009G047200, Sobic.001G082300, Sobic.007G202000, Sobic.004G269200, Sobic.002G172000, Sobic.010G270700, Sobic.003G071901, Sobic.006G057100, Sobic.004G337400, Sobic.003G338100, Sobic.010G087200, Sobic.004G097500, Sobic.004G318900, Sobic.006G256900, Sobic.007G178700, Sobic.009G187000, Sobic.004G208201, Sobic.004G181100, Sobic.007G139000, Sobic.007G036900, Sobic.002G413800, Sobic.009G157400, Sobic.008G089900, Sobic.005G230300, Sobic.008G051300,
Sobic.002G238800, Sobic.005G140500, Sobic.005G150900, Sobic.004G348500, Sobic.003G294500, Sobic.010G148400, Sobic.001G046200, Sobic.002G038600, Sobic.002G258900, Sobic.006G072900, Sobic.002G277200, Sobic.002G059866, Sobic.007G067350, Sobic.002G268600, Sobic.006G281400, Sobic.006G160300, Sobic.009G188700, Sobic.007G194600, Sobic.001G269501, Sobic.002G261400, Sobic.003G389200, Sobic.003G289900, Sobic.008G068800, Sobic.010G173900, Sobic.007G022900,
Sobic.008G191500, Sobic.007G079700, Sobic.003G391100, Sobic.004G348600, Sobic.006G118700, Sobic.002G366300, Sobic.003G319300, Sobic.002G100100, Sobic.001G007700, Sobic.009G186900, Sobic.001G477200, Sobic.001G103400, Sobic.001G185000, Sobic.001G071250, Sobic.005G099550, Sobic.007G021500, Sobic.007G040700, Sobic.004G230650, Sobic.006G040900, Sobic.001G186700, Sobic.002G402600, Sobic.004G198200, Sobic.003G434700, Sobic.007G149550, Sobic.009G106900,
Sobic.008G038700, Sobic.003G382200, Sobic.002G133000, Sobic.003G034800, Sobic.007G021300, Sobic.002G112500, Sobic.009G084500, Sobic.008G109000, Sobic.008G192900, Sobic.005G224601, Sobic.001G054500, Sobic.006G227300, Sobic.002G087000, Sobic.008G009300, Sobic.010G112300, Sobic.003G088800, Sobic.004G275700, Sobic.006G094500, Sobic.008G040501, Sobic.006G055000, Sobic.001G198800, Sobic.007G004300, Sobic.003G403500, Sobic.003G197400, Sobic.010G116000,
Sobic.001G106700, Sobic.008G080900, Sobic.001G261300, Sobic.002G106200, Sobic.005G007000, Sobic.005G070901, Sobic.009G023200, Sobic.009G226800, Sobic.001G503200, Sobic.001G186800, Sobic.003G440400, Sobic.003G179000, Sobic.001G085500, Sobic.003G224000, Sobic.010G191100, Sobic.006G015750, Sobic.009G250900, Sobic.004G122600, Sobic.002G282600, Sobic.003G237300, Sobic.002G382400, Sobic.004G184000, Sobic.008G082400, Sobic.008G046200, Sobic.002G265500,
Sobic.009G013800, Sobic.010G032200, Sobic.007G008600, Sobic.002G083600, Sobic.001G274700, Sobic.006G124500, Sobic.001G380400, Sobic.002G343000, Sobic.004G270200, Sobic.006G271300, Sobic.008G005700, Sobic.008G032300, Sobic.008G007000, Sobic.005G028500, Sobic.005G001200, Sobic.001G376501, Sobic.004G301250, Sobic.001G498033, Sobic.009G078600, Sobic.001G403350, Sobic.004G180600, Sobic.002G103400, Sobic.003G350100, Sobic.003G408200, Sobic.001G010600,
Sobic.001G127800, Sobic.002G114800, Sobic.001G077000, Sobic.004G028700, Sobic.006G164100, Sobic.001G400400, Sobic.009G170100, Sobic.009G022100, Sobic.007G141300, Sobic.001G223900, Sobic.009G199800, Sobic.007G003200, Sobic.008G131900, Sobic.004G159600, Sobic.004G206800, Sobic.006G129300, Sobic.003G353300, Sobic.001G220600, Sobic.001G196300, Sobic.002G330000, Sobic.001G440300, Sobic.003G303300, Sobic.003G263500, Sobic.006G045901, Sobic.004G210000,
Sobic.007G130600, Sobic.005G044600, Sobic.003G196200, Sobic.001G202266, Sobic.001G129150, Sobic.004G349150, Sobic.007G031400, Sobic.006G184900, Sobic.004G266000, Sobic.009G060100, Sobic.009G253500, Sobic.010G039100, Sobic.010G017800, Sobic.004G342600, Sobic.009G137500, Sobic.009G060300, Sobic.005G190400, Sobic.002G223000, Sobic.004G013500, Sobic.004G325150, Sobic.010G230700, Sobic.004G205500, Sobic.003G258800, Sobic.004G278400, Sobic.004G144500,
Sobic.001G377100, Sobic.010G100600, Sobic.001G340800, Sobic.001G202133, Sobic.004G007600, Sobic.001G352700, Sobic.009G122300, Sobic.003G031500, Sobic.010G116900, Sobic.005G082400, Sobic.006G082300, Sobic.002G126800, Sobic.001G016700, Sobic.002G054800, Sobic.006G280700, Sobic.010G164600, Sobic.003G386100, Sobic.003G270500, Sobic.010G182600, Sobic.010G137200, Sobic.010G033600, Sobic.008G049250, Sobic.008G124500, Sobic.006G101300, Sobic.002G121100,
Sobic.002G150800, Sobic.009G070033, Sobic.007G006700, Sobic.001G149100, Sobic.001G241200, Sobic.005G184200, Sobic.004G100100, Sobic.001G242000, Sobic.008G063200, Sobic.006G031000, Sobic.001G228300, Sobic.001G038100, Sobic.004G052500, Sobic.003G195900, Sobic.007G043500, Sobic.001G186600, Sobic.001G542300, Sobic.002G194800, Sobic.001G505200, Sobic.007G037900, Sobic.010G247400, Sobic.009G254100, Sobic.006G154200, Sobic.007G146900, Sobic.004G087432,
Sobic.005G005300, Sobic.009G183300, Sobic.001G211800, Sobic.001G333000, Sobic.K002900, Sobic.010G262500, Sobic.005G161800, Sobic.003G156600, Sobic.002G289900, Sobic.004G101400, Sobic.002G360400, Sobic.009G139300, Sobic.001G281100, Sobic.004G342100, Sobic.001G334400, Sobic.002G065600, Sobic.003G298100, Sobic.001G012700, Sobic.001G014900, Sobic.006G126300, Sobic.003G339200, Sobic.010G211400, Sobic.002G081900, Sobic.004G002200, Sobic.008G079700,
Sobic.009G253200, Sobic.001G107150, Sobic.003G213700, Sobic.007G206600, Sobic.001G160400, Sobic.005G222900, Sobic.002G007250, Sobic.002G189350, Sobic.001G048300, Sobic.009G015000, Sobic.006G265900, Sobic.001G444200, Sobic.009G049600, Sobic.010G253000, Sobic.004G180100, Sobic.006G142200, Sobic.001G379100, Sobic.006G050400, Sobic.009G072033, Sobic.006G185200, Sobic.002G220300, Sobic.003G430900, Sobic.003G129700, Sobic.009G125500, Sobic.010G157300,
Sobic.010G020700, Sobic.003G228600, Sobic.002G378600, Sobic.004G309200, Sobic.001G188900, Sobic.K006300, Sobic.005G043900, Sobic.003G234600, Sobic.009G014500, Sobic.001G448300, Sobic.008G167900, Sobic.003G131800, Sobic.001G348100, Sobic.007G009700, Sobic.001G346000, Sobic.009G032100, Sobic.001G478600, Sobic.004G000400, Sobic.006G154100, Sobic.002G223300, Sobic.009G158100, Sobic.006G272200, Sobic.006G124400, Sobic.003G086700, Sobic.002G036400

Regulon: Sobic.001G526800 targets
